Pentose phosphate pathway - Flavobacterium oryzicola
KEGG pathway foy00030
Organism: Flavobacterium oryzicola (Prokaryotes > Bacteria > Bacteroidota > Flavobacterium)
Projected from a reference pathway through KEGG orthologs, so not all of it need apply to this organism.
Only part of this genome's gene assignments is listed here.
Class: Metabolism > Carbohydrate metabolism

The pentose phosphate pathway is a process of glucose turnover that produces NADPH as reducing equivalents and pentoses as essential parts of nucleotides. There are two different phases in the pathway. One is irreversible oxidative phase in which glucose-6P is converted to ribulose-5P by oxidative decarboxylation, and NADPH is generated. The other is reversible non-oxidative phase in which phosphorylated sugars are interconverted to generate xylulose-5P, ribulose-5P, and ribose-5P. Phosphoribosyl pyrophosphate (PRPP) formed from ribose-5P is an activated compound used in the biosynthesis of histidine and purine/pyrimidine nucleotides. This pathway map also shows the Entner-Doudoroff pathway where 6-P-gluconate is dehydrated and then cleaved into pyruvate and glyceraldehyde-3P.

## Reactions
* D-Fructose 6-phosphate => D-Fructose 1,6-bisphosphate. ATP + D-Fructose 6-phosphate <=> ADP + D-Fructose 1,6-bisphosphate (R00756, EC 2.7.1.11). Catalysed by 6-phosphofructokinase 1: pfkA (PQ463_10635).
